Phospholipid metabolism in Virgisporangium aurantiacum

Class: Lipid metabolism. Proteins placed by automatic annotation (unreviewed entries).

Member: phosphate acyltransferase (EC 2.3.1.274). Genes: plsX (Vau01_005730, A0A8J3YYM4)
  a fatty acyl-[ACP] + phosphate = an acyl phosphate + holo-[ACP] [RHEA:42292]
Other members. Genes: pgsA_1 (Vau01_004340, A0A8J4DX31), pgsA_4 (Vau01_107540, A0A8J4E6J9)
